Inositol phosphate metabolism - Stenotrophomonas forensis
KEGG pathway sfoe00562
Organism: Stenotrophomonas forensis (Prokaryotes > Bacteria > other Gammaproteobacteria > Stenotrophomonas)
Derived from the reference map by orthology, which does not show that the pathway is active here.
Only part of this genome's gene assignments is listed here.
Class: Metabolism > Carbohydrate metabolism

Reactions
Glycerone phosphate => D-Glyceraldehyde 3-phosphate. D-Glyceraldehyde 3-phosphate <=> Glycerone phosphate (R01015, EC 5.3.1.1). Catalysed by triosephosphate isomerase (TIM): tpiA (K5L94_15860).
